A KEGG organism pathway
Organism: Guptibacillus hwajinpoensis (Prokaryotes > Bacteria > Bacilli > Guptibacillus)
Projected from a reference pathway through KEGG orthologs, so not all of it need apply to this organism.

## Reactions
  (2S)-3-Sulfolactaldehyde => (S)-3-Sulfolactate. (2S)-3-Sulfolactaldehyde + NADP+ + H2O <=> (S)-3-Sulfolactate + NADPH + H+ (R11678, EC 1.2.1.97). Catalysed by 3-sulfolactaldehyde dehydrogenase: LC071_08695.
  UDP-6-sulfoquinovose + 1,2-Diacyl-sn-glycerol => Sulfoquinovosyldiacylglycerol. UDP-6-sulfoquinovose + 1,2-Diacyl-sn-glycerol <=> Sulfoquinovosyldiacylglycerol + UDP (R06867). Catalysed by sulfoquinovosyltransferase: LC071_16195.
  Links (2S)-3-Sulfolactaldehyde and (S)-3-Sulfolactate. (2S)-3-Sulfolactaldehyde + NAD+ + H2O <=> (S)-3-Sulfolactate + NADH + H+ (R11677, EC 1.2.1.97). Catalysed by 3-sulfolactaldehyde dehydrogenase: LC071_08695.
  (2R)-3-Sulfolactate <=> 3-Sulfopyruvate. (2R)-3-Sulfolactate + NAD+ <=> 3-Sulfopyruvate + NADH + H+ (R07136, EC 1.1.1.37). Catalysed by malate dehydrogenase: mdh (LC071_05540).

## Other genes on the map
  LC071_08735: alpha-glucosidase [K15922; EC 3.2.1.199]

Name of this pathway: Sulfoquinovose metabolism - Guptibacillus hwajinpoensis
KEGG pathway phj00566
